L-proline biosynthesis in Caballeronia temeraria

Class: Amino-acid biosynthesis. Proteins placed by automatic annotation (unreviewed entries).

Sub-pathway: L-glutamate 5-semialdehyde from L-glutamate
Step 1 of 2: glutamate 5-kinase (EC 2.7.2.11). Genes: proB (AWB76_06922, A0A158DFT7)
  L-glutamate + ATP = L-glutamyl 5-phosphate + ADP [RHEA:14877]
Step 2 of 2: glutamate-5-semialdehyde dehydrogenase (EC 1.2.1.41). Genes: proA (AWB76_06198, A0A158CYX5)
  L-glutamate 5-semialdehyde + phosphate + NADP(+) = L-glutamyl 5-phosphate + NADPH + H(+) [RHEA:19541]

Sub-pathway: L-proline from L-glutamate 5-semialdehyde
Step 1 of 1: pyrroline-5-carboxylate reductase (EC 1.5.1.2). Genes: proC (AWB76_03651, A0A158B5F7)
  L-proline + NADP(+) = (S)-1-pyrroline-5-carboxylate + NADPH + 2 H(+) [RHEA:14109]
  L-proline + NAD(+) = (S)-1-pyrroline-5-carboxylate + NADH + 2 H(+) [RHEA:14105]
